MapMan bin: RNA processing > organelle machinery > pre-RNA splicing > plastidial RNA splicing > splicing factor (PBF2)
Species: Glycine max
Database: MapMan bin assignment (MapMan store resource 533)
Identifier: 16.6.1.1.16
Parent bin: RNA processing > organelle machinery > pre-RNA splicing > plastidial RNA splicing

Genes assigned to this bin (2):
- LOC100791611 (pentatricopeptide repeat-containing protein)
- LOC100818684 (pentatricopeptide repeat-containing protein At3g42630)
